Riboflavin/FAD biosynthesis in Gemmatimonadaceae bacterium strain 138

Genome GCA_030623315.1 (Other_Bacteria); 8 of 12 orthologous groups present.

- ribA, GTP cyclohydrolase II (COG0807; EC 3.5.4.25): Strain138_001317 (WKW12045.1, 399 aa)
- ArfB, 2-amino-5-formylamino-6-ribosylaminopyrimidin-4-one 5'-monophosphate deformylase (COG1402; EC 3.5.1.102): Strain138_001618 (WKW12334.1, 275 aa), Strain138_002915 (WKW13591.1, 274 aa)
- RibD1, Diaminohydroxyphosphoribosylaminopyrimidine deaminase (COG0117; EC 3.5.4.26): Strain138_001315 (WKW12043.1, 365 aa)
- RibD2, 5-amino-6-(5-phosphoribosylamino)uracil reductase (COG1985; EC 1.1.1.193): Strain138_001315 (WKW12043.1, 365 aa)
- RibB, 3,4-dihydroxy-2-butanone 4-phosphate synthase (COG0108; EC 4.1.99.12): Strain138_001317 (WKW12045.1, 399 aa)
- RibE, 6,7-dimethyl-8-ribityllumazine synthase (COG0054; EC 2.5.1.78): Strain138_001318 (WKW12046.1, 161 aa)
- RibC, Riboflavin synthase (COG0307; EC 2.5.1.9): Strain138_001316 (WKW12044.1, 198 aa)
- RibF1, FAD synthase (COG0196; EC 2.7.7.2): Strain138_001388 (WKW12114.1, 316 aa)
Not found in this genome: gch3 (COG2429), RibCA (COG1731), RifK (COG1339), RibL (COG0615)
